Organism: Photorhabdus temperata J3. Proteins placed by automatic annotation (unreviewed entries).

Member: anhydro-N-acetylmuramic acid kinase (EC 2.7.1.170). Genes: anmK (O185_17975, U7QXD9)
  1,6-anhydro-N-acetyl-beta-muramate + ATP + H2O = N-acetyl-D-muramate 6-phosphate + ADP + H(+) [RHEA:24952]
Member: N-acetylmuramic acid 6-phosphate etherase (EC 4.2.1.126). Genes: murQ (O185_06910, U7R0D0)
  N-acetyl-D-muramate 6-phosphate + H2O = N-acetyl-D-glucosamine 6-phosphate + (R)-lactate [RHEA:26410]
Member: UDP-N-acetylmuramate L-alanyl-gamma-D-glutamyl-meso-2,6-diaminoheptanedioate ligase (EC 6.3.2.45). Genes: mpl (O185_00885, U7R8C3)
  UDP-N-acetyl-alpha-D-muramate + L-alanyl-gamma-D-glutamyl-meso-2,6-diaminopimelate + ATP = UDP-N-acetyl-alpha-D-muramoyl-L-alanyl-gamma-D-glutamyl-meso-2,6-diaminopimelate + ADP + phosphate + H(+) [RHEA:29563]

Pathway: peptidoglycan recycling (cell wall biogenesis) in Photorhabdus temperata J3.
